Protoporphyrin-IX biosynthesis in Acetobacter syzygii

Class: Porphyrin-containing compound metabolism. Proteins placed by automatic annotation (unreviewed entries).

Sub-pathway: 5-aminolevulinate from glycine
Step 1 of 1: 5-aminolevulinate synthase (EC 2.3.1.37). Genes: B9K05_11045 (A0A270BAI3)
  succinyl-CoA + glycine + H(+) = 5-aminolevulinate + CO2 + CoA [RHEA:12921]

Sub-pathway: coproporphyrinogen-III from 5-aminolevulinate
Step 1 of 4: porphobilinogen synthase (EC 4.2.1.24). Genes: B9K05_04625 (A0A270BQX0)
  2 5-aminolevulinate = porphobilinogen + 2 H2O + H(+) [RHEA:24064]
Step 2 of 4: hydroxymethylbilane synthase (EC 2.5.1.61). Genes: hemC (B9K05_02075, A0A270BSZ9)
  4 porphobilinogen + H2O = hydroxymethylbilane + 4 NH4(+) [RHEA:13185]
Step 3 of 4: uroporphyrinogen-III synthase (EC 4.2.1.75). Genes: B9K05_02080 (A0A270BTE6)
  hydroxymethylbilane = uroporphyrinogen III + H2O [RHEA:18965]
Step 4 of 4: uroporphyrinogen decarboxylase (EC 4.1.1.37). Genes: hemE (B9K05_11240, A0A270BAB8)
  uroporphyrinogen III + 4 H(+) = coproporphyrinogen III + 4 CO2 [RHEA:19865]

Sub-pathway: protoporphyrinogen-IX from coproporphyrinogen-III (AdoMet route)
Step 1 of 1: coproporphyrinogen dehydrogenase (EC 1.3.98.3). Genes: B9K05_10085 (A0A270BI80)
  coproporphyrinogen III + 2 S-adenosyl-L-methionine = protoporphyrinogen IX + 2 5'-deoxyadenosine + 2 L-methionine + 2 CO2 [RHEA:15425]

Sub-pathway: protoporphyrinogen-IX from coproporphyrinogen-III (O2 route)
Step 1 of 1: coproporphyrinogen oxidase (EC 1.3.3.3). Genes: hemF (B9K05_02120, A0A270BWC3)
  coproporphyrinogen III + O2 + 2 H(+) = protoporphyrinogen IX + 2 CO2 + 2 H2O [RHEA:18257]

Sub-pathway: protoporphyrin-IX from protoporphyrinogen-IX
Step 1 of 1. Genes: B9K05_11250 (A0A270BAC1)
  protoporphyrinogen IX + 3 A = protoporphyrin IX + 3 AH2 [RHEA:62000]
